Pathway: Terpenoid backbone biosynthesis - Ensifer aridi
KEGG pathway eaw00900
Organism: Ensifer aridi (Prokaryotes > Bacteria > Alphaproteobacteria > Ensifer)
Derived from the reference map by orthology, which does not show that the pathway is active here.
Only part of this genome's gene assignments is listed here.
Class: Metabolism > Metabolism of terpenoids and polyketides

## C5 isoprenoid biosynthesis, non-mevalonate pathway (module M00096, partly present)
(1) D-Glyceraldehyde 3-phosphate + Pyruvate <=> 1-Deoxy-D-xylulose 5-phosphate. Pyruvate + D-Glyceraldehyde 3-phosphate <=> 1-Deoxy-D-xylulose 5-phosphate + CO2 (R05636, EC 2.2.1.7). Catalysed by 1-deoxy-D-xylulose-5-phosphate synthase: dxs (ACEP9W_09595).
(2) 1-Deoxy-D-xylulose 5-phosphate => 2-C-Methyl-D-erythritol 4-phosphate. 2-C-Methyl-D-erythritol 4-phosphate + NADP+ <=> 1-Deoxy-D-xylulose 5-phosphate + NADPH + H+ (R05688, EC 1.1.1.267). Catalysed by 1-deoxy-D-xylulose-5-phosphate reductoisomerase: dxr (ACEP9W_15680).
(3) 2-C-Methyl-D-erythritol 4-phosphate => 4-(Cytidine 5'-diphospho)-2-C-methyl-D-erythritol. 2-C-Methyl-D-erythritol 4-phosphate + CTP <=> 4-(Cytidine 5'-diphospho)-2-C-methyl-D-erythritol + Diphosphate (R05633, EC 2.7.7.60). Catalysed by 2-C-methyl-D-erythritol 4-phosphate cytidylyltransferase / 2-C-methyl-D-erythritol 2,4-cyclodiphosphate synthase: ACEP9W_06560.
(4) 4-(Cytidine 5'-diphospho)-2-C-methyl-D-erythritol => 2-Phospho-4-(cytidine 5'-diphospho)-2-C-methyl-D-erythritol. 4-(Cytidine 5'-diphospho)-2-C-methyl-D-erythritol + ATP <=> 2-Phospho-4-(cytidine 5'-diphospho)-2-C-methyl-D-erythritol + ADP (R05634, EC 2.7.1.148). Catalysed by 4-diphosphocytidyl-2-C-methyl-D-erythritol kinase: ACEP9W_09860.
(5) 2-Phospho-4-(cytidine 5'-diphospho)-2-C-methyl-D-erythritol => 2-C-Methyl-D-erythritol 2,4-cyclodiphosphate. 2-Phospho-4-(cytidine 5'-diphospho)-2-C-methyl-D-erythritol <=> 2-C-Methyl-D-erythritol 2,4-cyclodiphosphate + CMP (R05637, EC 4.6.1.12). Catalysed by 2-C-methyl-D-erythritol 4-phosphate cytidylyltransferase / 2-C-methyl-D-erythritol 2,4-cyclodiphosphate synthase: ACEP9W_06560.
(6) 2-C-Methyl-D-erythritol 2,4-cyclodiphosphate => 1-Hydroxy-2-methyl-2-butenyl 4-diphosphate. 2-C-Methyl-D-erythritol 2,4-cyclodiphosphate + 2 Reduced ferredoxin <=> 1-Hydroxy-2-methyl-2-butenyl 4-diphosphate + H2O + 2 Oxidized ferredoxin (R08689, EC 1.17.7.1). Catalysed by (E)-4-hydroxy-3-methylbut-2-enyl-diphosphate synthase: ispG (ACEP9W_14490). Alternatively: 1-Hydroxy-2-methyl-2-butenyl 4-diphosphate + H2O + Oxidized flavodoxin <=> 2-C-Methyl-D-erythritol 2,4-cyclodiphosphate + Reduced flavodoxin (R10859, EC 1.17.7.3). Catalysed by (E)-4-hydroxy-3-methylbut-2-enyl-diphosphate synthase: ispG.
(7) 1-Hydroxy-2-methyl-2-butenyl 4-diphosphate => Isopentenyl diphosphate. 1-Hydroxy-2-methyl-2-butenyl 4-diphosphate + 2 Reduced ferredoxin + 2 H+ <=> Isopentenyl diphosphate + 2 Oxidized ferredoxin + H2O (R05884, EC 1.17.7.4). Catalysed by 4-hydroxy-3-methylbut-2-en-1-yl diphosphate reductase: ispH (ACEP9W_09425).
(8) Isopentenyl diphosphate <=> Dimethylallyl diphosphate. Reaction R01123.

## C10-C20 isoprenoid biosynthesis, bacteria (module M00364, partly present)
(1) Dimethylallyl diphosphate + Isopentenyl diphosphate => Geranyl diphosphate. Dimethylallyl diphosphate + Isopentenyl diphosphate <=> Diphosphate + Geranyl diphosphate (R01658, EC 2.5.1.1). Catalysed by farnesyl diphosphate synthase: ACEP9W_29225.
(2) Geranyl diphosphate + Isopentenyl diphosphate => trans,trans-Farnesyl diphosphate. Geranyl diphosphate + Isopentenyl diphosphate <=> Diphosphate + trans,trans-Farnesyl diphosphate (R02003, EC 2.5.1.10). Catalysed by farnesyl diphosphate synthase: ACEP9W_29225.
(3) trans,trans-Farnesyl diphosphate + Isopentenyl diphosphate => Geranylgeranyl diphosphate. Reaction R02061.

## Further reactions
- 1-Hydroxy-2-methyl-2-butenyl 4-diphosphate => Dimethylallyl diphosphate. Dimethylallyl diphosphate + 2 Oxidized ferredoxin + H2O <=> 1-Hydroxy-2-methyl-2-butenyl 4-diphosphate + 2 Reduced ferredoxin + 2 H+ (R08210, EC 1.17.7.4). Catalysed by 4-hydroxy-3-methylbut-2-en-1-yl diphosphate reductase: ispH.
